L-methionine salvage cycle I (bacteria and plants)

Organism: Elaeis guineensis
Source: OilpalmCyc enzyme list, placed on PMN pathways by enzyme name (computationally predicted pathway/genome database)

Steps:
[S-adenosyl-L-methionine biosynthesis]
1. ATP + L-methionine + H2O => S-adenosyl-L-methionine + phosphate + diphosphate (EC 2.5.1.6; S-ADENMETSYN-RXN)
   enzyme: methionine adenosyltransferase, encoded by p5.00_sc00007_p0194, p5.00_sc00148_p0004, p5.00_sc00010_p0017, p5.00_sc00010_p0018, p5.00_sc00033_p0187, p5.00_sc00043_p0041
[spermidine biosynthesis I]
2. S-adenosyl-L-methionine + H+ => S-adenosyl 3-(methylsulfanyl)propylamine + CO2 (EC 4.1.1.50; SAMDECARB-RXN)
   enzyme: S-adenosylmethionine decarboxylase, encoded by p5.00_sc00056_p0014, p5.00_sc00009_p0200, p5.00_sc00203_p0003, p5.00_sc00203_p0018, p5.00_sc00019_p0123, p5.00_sc00042_p0015
3. putrescine + S-adenosyl 3-(methylsulfanyl)propylamine => H+ + spermidine + S-methyl-5'-thioadenosine (EC 2.5.1.16; SPERMIDINESYN-RXN)
   enzyme: spermidine synthase, encoded by p5.00_sc00019_p0060, p5.00_sc00001_p0308, p5.00_sc00044_p0110
[S-methyl-5'-thioadenosine degradation I]
4. S-methyl-5'-thioadenosine + H2O => 5-(methylsulfanyl)-D-ribose + adenine (EC 3.2.2.9, 3.2.2.16; METHYLTHIOADENOSINE-NUCLEOSIDASE-RXN)
   enzyme: 5'-methylthioadenosine nucleosidase, encoded by p5.00_sc00119_p0007, p5.00_sc00224_p0007, p5.00_sc00392_p0006, p5.00_sc00041_p0070
5. ATP + 5-(methylsulfanyl)-D-ribose => H+ + ADP + S-methyl-5-thio-α-D-ribose 1-phosphate (EC 2.7.1.100; 5-METHYLTHIORIBOSE-KINASE-RXN)
   enzyme: MTR kinase, encoded by p5.00_sc00037_p0099, p5.00_sc00037_p0100

Genes (21): p5.00_sc00007_p0194, p5.00_sc00148_p0004, p5.00_sc00010_p0017, p5.00_sc00010_p0018, p5.00_sc00033_p0187, p5.00_sc00043_p0041, p5.00_sc00056_p0014, p5.00_sc00009_p0200, p5.00_sc00203_p0003, p5.00_sc00203_p0018, p5.00_sc00019_p0123, p5.00_sc00042_p0015, p5.00_sc00019_p0060, p5.00_sc00001_p0308, p5.00_sc00044_p0110, p5.00_sc00119_p0007, p5.00_sc00224_p0007, p5.00_sc00392_p0006, p5.00_sc00041_p0070, p5.00_sc00037_p0099, p5.00_sc00037_p0100

Identifier: PWY-7528
Synonyms: 5'-methylthioadenosine cycle; MTA cycle; Yang cycle
Pathway class: L-methionine Salvage
Sub-pathways: S-methyl-5'-thioadenosine degradation I; spermidine biosynthesis I; S-adenosyl-L-methionine biosynthesis
Evidence in the reference record: computational

Summary (from the reference record of this pathway):
The biosynthesis of several important metabolites involves the consumption of L-methionine through the utilization of S-adenosyl-L-methionine (SAM), in a reaction that releases S-methyl-5'-thioadenosine (MTA). These metabilites include polyamines (see spermine biosynthesis, spermidine biosynthesis I and aminopropylcadaverine biosynthesis), ethene (see ethylene biosynthesis I (plants)), and bacterial auto-inducers (see autoinducer AI-1 biosynthesis). S-methyl-5'-thioadenosine is a strong inhibitor of polyamine biosynthesis and transmethylation reactions, and its concentration is tightly regulated through the methionine salvage cycle, where MTA is recycled through a series of reactions back to L-methionine. The methionine salvage pathway, also called the Yang cycle, is present with some variations in all types of organisms [PMID 19946895] (Escherichia coli is a notorious exception). It has been partially characterized from a number of organisms, including bacteria [PMID 8227039, 7852397, 8694776, 9880484, 11371200], plants, yeast [PMID 3906034], protozoal parasites [PMID 8585735, 11443076] and rat [PMID 7007366, 7068632, 7852397]. The pathway was best studied in the Gram-negative bacterium Klebsiella pneumoniae. While most of the pathway is conserved among all organisms, several variants exist that differ in the initial steps of the pathway, between S-methyl-5'-thioadenosine (MTA) and 5-(methylthio)ribulose 1-phosphate (MTRP). These variants, describing bacteria and plants, higher eukaryotes, and protozoa, are described by several pathways under S-methyl-5'-thioadenosine Degradation. This metabolic differences in the early steps of the methionine salvage pathway are being exploited for developing new drugs targeted against pathogenic microorganisms [PMID 2854458, 2153115, 1929327]. Several variants of the methionine salvage cycle are available in MetaCyc. The pathway shown here operates in bacteria and plants and includes polyamine biosynthesis. About This Pathway The pathway shown here depicts the formation of MTA by the production of the polyamine spermidine, although MTA is also formed during the biosynthesis of other polyamines. Unlike in higher eukaryotes, where the recycling of MTA to methionine starts with phosphorolytic cleavage by EC 2.4.2.28, S-methyl-5′-thioadenosine phosphorylase to yield S-(methyl-5-thio-α-D-ribose 1-phosphate, in most bacteria and plants this conversion is achieved by the action of two enzymes - EC 3.2.2.16, methylthioadenosine nucleosidase and EC 2.7.1.100, S-methyl-5-thioribose kinase, via the intermediate S-methyl-5-thio-D-ribose [PMID 8694776, 10574451] (see S-methyl-5'-thioadenosine degradation I). Once S-(methyl-5-thio-α-D-ribose 1-phosphate is formed, it is recycled back to L-methionine in 6 steps, comprising an isomerase, a dehydratase, an enolase, a phosphatase, an oxygenase, and a transaminase. The last enzyme, a glutamine-dependent transaminase, produces the byproduct 2-oxoglutaramate, which is believed to be toxic. Thus an additional enzyme, an ω-amidase that converts the latter to 2-oxoglutarate, is also considered a part of the pathway [PMID 24837359]. A few notes of interest about the enzymes of this pathway At least in some strains, such as Bacillus subtilis, EC 5.3.2.5, 2,3-diketo-5-methylthiopentyl-1-phosphate enolase, is a one of the few members of the RubisCO protein family [PMID 17352497]. The reaction catalyzed by EC 1.13.11.54, acireductone dioxygenase [iron(II)-requiring], can occur non-enzymatically in the presence of air. It is yet unknown whether the non-enzymatic reaction occurs in vivo [PMID 7852397]. If the enzyme that usually catalyzes this reaction binds a Ni2+ instead of Fe2+, it catalyzes a different reaction (EC 1.13.11.53, acireductone dioxygenase (Ni2+-requiring)), forming a shunt of the methionine salvage pathway (see 3-methylthiopropanoate biosynthesis) [PMID 7852397, 9880484, 11371200]. While the purpose of this shunt is yet unknown, it has been suggested that it may provide a mechanism for regulating L-methionine levels in vivo [PMID 11371200]. In some organisms, such as Klebsiella oxytoca, the reactions catalyzed by EC 5.3.2.5, 2,3-diketo-5-methylthiopentyl-1-phosphate enolase (MtnW) and EC 3.1.3.87, 2-hydroxy-3-keto-5-methylthiopentenyl-1-phosphate phosphatase (MtnX) are catalyzed by a single enzyme, EC 3.1.3.77, acireductone synthase (MtnC).
